GPATCH1
Organism: Homo sapiens
Evidence: text mining, prediction, high-throughput screens or automatic expansion of pathway diagrams; not curated as such by hand
Identifier: Q9BRR8
Protein name: G patch domain-containing protein 1

Text-mined or predicted regulation:
1. Transcription factors without a cited paper, each regulates transcription of GPATCH1: CEBPA, E2F4, ESR1, ETS1, FOS, FOXA1, GATA2, STAT1 [PAZAR, DoRothEA confidence D]; CTCF [ARACNe-GTEx, PAZAR, DoRothEA confidence D]